# Lipoic acid metabolism - Streptococcus salivarius CCHSS3
KEGG pathway ssr00785
Organism: Streptococcus salivarius CCHSS3 (Prokaryotes > Bacteria > Bacilli > Streptococcus)
The steps and any description are KEGG's general ones. This genome's genes are matched to them by orthology.
Class: Metabolism > Metabolism of cofactors and vitamins

[Pyruvate oxidation, pyruvate => acetyl-CoA (module M00307, complete in this genome)]
Step 1: Pyruvate + Thiamin diphosphate => 2-(alpha-Hydroxyethyl)thiamine diphosphate. Pyruvate + Thiamin diphosphate <=> 2-(alpha-Hydroxyethyl)thiamine diphosphate + CO2 (R00014, EC 1.2.4.1). Catalysed by pyruvate dehydrogenase E1 component subunit alpha: pdhA (SALIVB_1064); pyruvate dehydrogenase E1 component subunit beta: pdb1 (SALIVB_1063).
Step 2: 2-(alpha-Hydroxyethyl)thiamine diphosphate + Enzyme N6-(lipoyl)lysine <=> [Dihydrolipoyllysine-residue acetyltransferase] S-acetyldihydrolipoyllysine + Thiamin diphosphate (R03270, EC 1.2.4.1). Catalysed by pyruvate dehydrogenase E1 component subunit alpha: pdhA; pyruvate dehydrogenase E1 component subunit beta: pdb1.
Step 3: [Dihydrolipoyllysine-residue acetyltransferase] S-acetyldihydrolipoyllysine => Acetyl-CoA + Enzyme N6-(dihydrolipoyl)lysine. Acetyl-CoA + Enzyme N6-(dihydrolipoyl)lysine <=> CoA + [Dihydrolipoyllysine-residue acetyltransferase] S-acetyldihydrolipoyllysine (R02569, EC 2.3.1.12). Catalysed by pyruvate dehydrogenase E2 component (dihydrolipoyllysine-residue acetyltransferase): acoC (SALIVB_1062).
  Alternative to steps 1-3: Pyruvate => Acetyl-CoA. Pyruvate + CoA + NAD+ <=> Acetyl-CoA + CO2 + NADH + H+ (R00209, EC 1.2.1.104). Catalysed by pyruvate dehydrogenase E1 component subunit alpha: pdhA; pyruvate dehydrogenase E1 component subunit beta: pdb1; dihydrolipoyl dehydrogenase: adhD (SALIVB_1061); pyruvate dehydrogenase E2 component (dihydrolipoyllysine-residue acetyltransferase): acoC.
Step 4: Enzyme N6-(dihydrolipoyl)lysine <=> Enzyme N6-(lipoyl)lysine. Enzyme N6-(dihydrolipoyl)lysine + NAD+ <=> Enzyme N6-(lipoyl)lysine + NADH + H+ (R07618, EC 1.8.1.4). Catalysed by dihydrolipoyl dehydrogenase: adhD.

[Further reactions]
  Dihydrolipoylprotein <=> Lipoylprotein. Dihydrolipoylprotein + NAD+ <=> Lipoylprotein + NADH + H+ (R03815, EC 1.8.1.4). Catalysed by dihydrolipoyl dehydrogenase: adhD.
  (R)-Lipoate => Lipoyl-AMP. ATP + (R)-Lipoate <=> Diphosphate + Lipoyl-AMP (R07770, EC 6.3.1.20). Catalysed by lipoate---protein ligase: lplA (SALIVB_1043).
  Octanoic acid => [Lipoyl-carrier protein E2]-N6-octanoyl-L-lysine. ATP + Octanoic acid + Lipoyl-carrier protein E2 <=> [Lipoyl-carrier protein E2]-N6-octanoyl-L-lysine + AMP + Diphosphate (R12429, EC 6.3.1.20). Catalysed by lipoate---protein ligase: lplA.
  (R)-Lipoate => Lipoylprotein. ATP + (R)-Lipoate + Glycine cleavage system H <=> Lipoylprotein + AMP + Diphosphate (R12433, EC 6.3.1.20). Catalysed by lipoate---protein ligase: lplA.
  Dihydrolipoate => Dihydrolipoyl-AMP. ATP + Dihydrolipoate <=> Dihydrolipoyl-AMP + Diphosphate (R12434). Catalysed by lipoate---protein ligase: lplA.
  (R)-Lipoate => Enzyme N6-(lipoyl)lysine. ATP + (R)-Lipoate + Lipoyl-carrier protein E2 <=> Enzyme N6-(lipoyl)lysine + AMP + Diphosphate (R12449, EC 6.3.1.20). Catalysed by lipoate---protein ligase: lplA.

[Modules complete in this genome]
  Pyruvate oxidation, pyruvate => acetyl-CoA (M00307)
